Organism: Roseovarius nubinhibens ISM. Proteins placed by automatic annotation (unreviewed entries).

Sub-pathway: isocitrate from oxaloacetate
Step 1 of 2: citrate synthase (unknown stereospecificity) (EC 2.3.3.16); citrate (Si)-synthase (EC 2.3.3.1). Genes: ISM_14750 (A3SNU4)
  oxaloacetate + acetyl-CoA + H2O = citrate + CoA + H(+) [RHEA:16845]
Step 2 of 2: aconitate hydratase (EC 4.2.1.3); 2-methylisocitrate dehydratase (EC 4.2.1.99). Genes: ISM_11335 (A3SRF4)
  citrate = D-threo-isocitrate [RHEA:10336]
  (2S,3R)-3-hydroxybutane-1,2,3-tricarboxylate = 2-methyl-cis-aconitate + H2O [RHEA:17941]

Sub-pathway: succinate from succinyl-CoA (ligase route)
Step 1 of 1: succinate--CoA ligase (ADP-forming) (EC 6.2.1.5); succinate--CoA ligase (GDP-forming) (EC 6.2.1.4). Genes: sucD (ISM_05065, A3SJV5), sucD (ISM_17025, A3SQ49)
  succinate + ATP + CoA = succinyl-CoA + ADP + phosphate [RHEA:17661]
  GTP + succinate + CoA = succinyl-CoA + GDP + phosphate [RHEA:22120]
Step 1 of 1: succinate--CoA ligase (ADP-forming) (EC 6.2.1.5); succinate--CoA ligase (GDP-forming) (EC 6.2.1.4); malate--CoA ligase (EC 6.2.1.9). Genes: sucC (ISM_05060, A3SJV4), sucC (ISM_17020, A3SQ48)
  succinate + ATP + CoA = succinyl-CoA + ADP + phosphate [RHEA:17661]
  GTP + succinate + CoA = succinyl-CoA + GDP + phosphate [RHEA:22120]
  (S)-malate + ATP + CoA = (S)-malyl-CoA + ADP + phosphate [RHEA:26193]

Sub-pathway: fumarate from succinate (eukaryal route)
Step 1 of 1: succinate dehydrogenase (EC 1.3.5.1). Genes: ISM_04975 (A3SJT7), ISM_04990 (A3SJU0)
  a quinone + succinate = fumarate + a quinol [RHEA:40523]

Sub-pathway: (S)-malate from fumarate
Step 1 of 1: fumarate hydratase (EC 4.2.1.2). Genes: fumC (ISM_12420, A3SMH8)
  (S)-malate = fumarate + H2O [RHEA:12460]

Not placed at a step:
Other members. Genes: ISM_12310 (A3SMF6)

Pathway: tricarboxylic acid cycle (carbohydrate metabolism) in Roseovarius nubinhibens ISM.
